Glycolysis in Candidatus Pelagisphaera phototrophica

Genome GCF_014529625.1 (Verrucomicrobiota); 11 of 18 orthologous groups present.

- Pgi, Glucose-6-phosphate isomerase (COG0166; EC 5.3.1.9): GA004_RS08475 (WP_283396894.1, 526 aa)
- PfkA, 6-phosphofructokinase, ATP- or PPi-dependent (COG0205; EC 2.7.1.11;EC 2.7.1.90): GA004_RS01555 (WP_283395529.1, 407 aa), GA004_RS02070 (WP_283395631.1, 419 aa)
- RbsK, 6-phosphofructokinase, ribokinase family (COG0524; EC 2.7.1.11): GA004_RS00085 (WP_283395246.1, 332 aa), GA004_RS04160 (WP_283396040.1, 363 aa), GA004_RS07095 (WP_283396622.1, 306 aa), GA004_RS10150 (WP_283393745.1, 366 aa), GA004_RS15610 (WP_283394808.1, 370 aa)
- Fba, Fructose bisphosphate aldolase, class II (COG0191; EC 4.1.2.13): GA004_RS17290 (WP_283395131.1, 343 aa)
- FbaB, Fructose bisphosphate aldolase, class IA (COG1830; EC 4.1.2.13): GA004_RS04335 (WP_283396075.1, 291 aa), GA004_RS09330 (WP_283393585.1, 262 aa)
- TpiA, Triosephosphate isomerase (COG0149; EC 5.3.1.1): GA004_RS04075 (WP_283396024.1, 255 aa)
- GapA, Glyceraldehyde-3-phosphate dehydrogenase (COG0057; EC 1.2.1.12): GA004_RS04065 (WP_283396022.1, 340 aa)
- Pgk, 3-phosphoglycerate kinase (COG0126; EC 2.7.2.3): GA004_RS04070 (WP_283396023.1, 400 aa)
- GpmI, Phosphoglycerate mutase, BPG-independent (COG0696; EC 5.4.2.12): GA004_RS15085 (WP_283394708.1, 525 aa)
- Eno, Enolase (COG0148; EC 4.2.1.11): GA004_RS08800 (WP_283393484.1, 433 aa)
- PykF, Pyruvate kinase (COG0469; EC 2.7.1.40): GA004_RS05780 (WP_283396359.1, 482 aa)
Not found in this genome: Glk (COG0837), Hxk (COG5026), OxdD (COG2140), Pfk2 (COG4809), Fba1 (COG3588), GpmA (COG0588), ApgM (COG3635)
